Pathway: beta-Lactam resistance - Pseudomonas siliginis
KEGG pathway psii01501
Organism: Pseudomonas siliginis (Prokaryotes > Bacteria > other Gammaproteobacteria > Pseudomonas)
Projected from a reference pathway through KEGG orthologs, so not all of it need apply to this organism.
Only part of this genome's gene assignments is listed here.
Class: Human Diseases > Drug resistance: antimicrobial

[Interactions and regulation (reference wiring, genes placed by orthology)]
* Colistin (INN)/Polymyxin B (INN) indirectly activates NF676_15995 [parS].
* NF676_14355 [oprD]/NF676_20985 [oprD] activates beta-Lactam antibiotics.
* beta-Lactam antibiotics inhibits mrdA and the complex of emhB/NF676_14805 [acrB]/NF676_21335 [acrB] + emhA/NF676_14800 [acrA]/NF676_21330 [acrA] + emhC/NF676_03120 [tolC].
* beta-Lactam antibiotics indirectly activates NF676_06490 [ampG].
* NF676_06490 [ampG] indirectly activates nagZ.

[Genes]
* nagZ (NF676_18430): beta-N-acetylhexosaminidase [K01207; EC 3.2.1.52]
* emhA (NF676_06875): efflux RND transporter periplasmic adaptor subunit EmhA [K03585]
* NF676_14800: efflux RND transporter periplasmic adaptor subunit [K03585]
* NF676_21330: efflux RND transporter periplasmic adaptor subunit [K03585]
* mrdA (NF676_18550): penicillin-binding protein 2 [K05515; EC 3.4.16.4]
* mrdA (NF676_23735): penicillin-binding protein 2 [K05515; EC 3.4.16.4]
* NF676_06490: AmpG family muropeptide MFS transporter [K08218]
* NF676_03120: TolC family outer membrane protein [K12340]
* NF676_15995: ATP-binding protein [K18072; EC 2.7.13.3]
* NF676_14355: OprD family porin [K18093; EC 3.4.21.-]
* NF676_20985: OprD family porin [K18093; EC 3.4.21.-]
* emhB (NF676_06870): efflux RND transporter permease subunit EmhB [K18138]
* NF676_14805: multidrug efflux RND transporter permease subunit [K18138]
* NF676_21335: multidrug efflux RND transporter permease subunit [K18138]
* emhC (NF676_06865): efflux RND transporter outer membrane subunit EmhC [K18139]
